A KEGG organism pathway
Organism: Spirillospora sp. NBC_01491 (Prokaryotes > Bacteria > Actinomycetota > Spirillospora)
Derived from the reference map by orthology, which does not show that the pathway is active here.

## Reactions
5-Fluoromuconolactone => 2-Maleylacetate. 5-Fluoromuconolactone + H2O <=> 2-Maleylacetate + Hydrofluoric acid (R08120, EC 3.1.1.45). Catalysed by carboxymethylenebutenolidase: OHA34_05435.
3-Fluoro-cis,cis-muconate <=> 4-Fluoromuconolactone (R08116, EC 5.5.1.1). Catalysed by muconate cycloisomerase: OHA34_15595.
4-Fluoromuconolactone => 2-Maleylacetate. 4-Fluoromuconolactone + H2O <=> 2-Maleylacetate + Hydrofluoric acid (R08121, EC 3.1.1.45). Catalysed by carboxymethylenebutenolidase: OHA34_05435.

The pathway described above: Fluorobenzoate degradation - Spirillospora sp. NBC_01491
KEGG pathway spiq00364
Class: Metabolism > Xenobiotics biodegradation and metabolism
